Glyoxylate cycle in Nocardia fluminea

Class: Carbohydrate metabolism. Proteins placed by automatic annotation (unreviewed entries).

Sub-pathway: (S)-malate from isocitrate
Step 2 of 2: malate synthase (EC 2.3.3.9). Genes: glcB (ATK86_0209, A0A2N3WWF2)
  glyoxylate + acetyl-CoA + H2O = (S)-malate + CoA + H(+) [RHEA:18181]
